A KEGG organism pathway
Organism: Saccharolobus caldissimus (Prokaryotes > Archaea > Thermoproteota > Saccharolobus)
Derived from the reference map by orthology, which does not show that the pathway is active here.
Only part of this genome's gene assignments is listed here.

Reactions:
Ammonia => L-Glutamine. ATP + L-Glutamate + Ammonia <=> ADP + Orthophosphate + L-Glutamine (R00253, EC 6.3.1.2). Catalysed by glutamine synthetase: SACC_02770, SACC_18540, SACC_22210.
L-Glutamate <=> Ammonia. L-Glutamate + NAD+ + H2O <=> 2-Oxoglutarate + Ammonia + NADH + H+ (R00243, EC 1.4.1.3). Catalysed by glutamate dehydrogenase (NAD(P)+): SACC_11430.
L-Glutamate <=> Ammonia. L-Glutamate + NADP+ + H2O <=> 2-Oxoglutarate + Ammonia + NADPH + H+ (R00248, EC 1.4.1.3). Catalysed by glutamate dehydrogenase (NAD(P)+): SACC_11430.

This pathway is Nitrogen metabolism - Saccharolobus caldissimus.
KEGG pathway scas00910
Class: Metabolism > Energy metabolism

The biological process of the nitrogen cycle is a complex interplay among different microorganisms catalyzing different reactions, where nitrogen is found in various oxidation states ranging from +5 in nitrate to -3 in ammonia. The core nitrogen cycle involves four reduction pathways and two oxidation pathways. Nitrogen fixation is the process of reducing atmospheric molecular nitrogen to ammonia, a biologically useful reduced form incorporated into amino acids and other vital compounds. The ability of fixing atmospheric nitrogen by the nitrogenase enzyme complex is present in restricted prokaryotes (diazotrophs). The other reduction pathways are assimilatory nitrate reduction and dissimilatory nitrate reduction both for conversion to ammonia, and denitrification. Denitrification is a respiration in which nitrate or nitrite is reduced as a terminal electron acceptor under low oxygen or anoxic conditions, producing gaseous nitrogen compounds (N2, NO and N2O) to the atmosphere. The two oxidation pathways are nitrification and anaerobic ammonium oxidation (anammox). Nitrification is the oxidation of ammonia (NH3) with oxygen into nitrite followed by the oxidation of nitrite into nitrate. The first step is performed by ammonia-oxidizing microorganisms (e.g., Nitrosomonas and Nitrosococcus) and the second step by nitrite-oxidizing microorganisms (e.g., Nitrobacter). Anammox is a biochemical process of oxidizing ammonium (NH4+) into dinitrogen gas (N2) using nitrite as an electron acceptor. It occurs in the anammoxosome, a membrane bound compartment inside the cytoplasm, of anammox bacteria (e.g., Planctomycetes).
